2797506.3 (emmamglass/ProbioticsAndWomensHealth): Biosynthesis of unsaturated fatty acids
Organism: Enterobacter dykesii
3 reactions and 16 genes.
The model file names no subsystems; reactions are grouped by the subsystem or pathway that their identifiers have in BiGG, VMH, KEGG or MetaCyc, so a group may be only a fragment of its pathway.
Gene identifiers with a prefix, such as hyd:PK28_12365, appear to be sequence matches in KEGG and can belong to other species.

1. rxn07573, EC 1.1.1.-
   3-Oxostearoyl-CoA + NADPH + H+ <-> 3-Hydroxystearoyl-CoA + NADP  (cytosol)
   Genes: hyd:PK28_12365 or plw:D5F53_31075 or anh:A6F65_02134 or enx:NI40_020875 or pxl:BS614_00855 or jeo:JMA_08720 or sof:NCTC11214_00598 or enx:NI40_005555 or pej:FYC62_16420 or kba:A0U89_04040 or mfun:GXM21_03100 or ecln:ECNIH4_14105 or pib:BBD41_26560 or mphl:MPHLCCUG_04234

2. rxn07725, EC 4.2.1.-
   (6Z,9Z,12Z,15Z,18Z,21Z)-3-Hydroxytetracosahexa-6,9,12,15,18,21- enoyl-CoA <-> (2E,6Z,9Z,12Z,15Z,18Z,21Z)-Tetracosahepta-2,6,9,12,15,18,21-enoyl- CoA + H2O  (cytosol)
   Genes: eau:DI57_03475 or eau:DI57_19555

3. rxn07741, EC 4.2.1.-
   (6Z,9Z,12Z,15Z,18Z)-3-Hydroxytetracosapenta-6,9,12,15,18-enoyl-CoA <-> (2E,6Z,9Z,12Z,15Z,18Z)-Tetracosahexa-2,6,9,12,15,18-enoyl-CoA + H2O  (cytosol)
   Genes: eau:DI57_03475 or eau:DI57_19555

Genes: hyd:PK28_12365, plw:D5F53_31075, anh:A6F65_02134, enx:NI40_020875, pxl:BS614_00855, jeo:JMA_08720, sof:NCTC11214_00598, enx:NI40_005555, pej:FYC62_16420, kba:A0U89_04040, mfun:GXM21_03100, ecln:ECNIH4_14105, pib:BBD41_26560, mphl:MPHLCCUG_04234, eau:DI57_03475, eau:DI57_19555